# Human immunodeficiency virus 1 infection - Vulpes vulpes (red fox)
KEGG pathway vvp05170
Organism: Vulpes vulpes (red fox) (Eukaryotes > Animals > Mammals > Carnivora)
The steps and any description are KEGG's general ones. This genome's genes are matched to them by orthology.
Class: Human Diseases > Infectious disease: viral

Human immunodeficiency virus type 1 (HIV-1) , the causative agent of AIDS (acquired immunodeficiency syndrome), is a lentivirus belonging to the Retroviridae family. The primary cell surface receptor for HIV-1, the CD4 protein, and the co-receptor for HIV-1, either CCR5 or CXCR4, are found on macrophages and T lymphocytes. At the earliest step, sequential binding of virus envelope (Env) glycoprotein gp120 to CD4 and the co-receptor CCR5 or CXCR4 facilitates HIV-1 entry and has the potential to trigger critical signaling that may favor viral replication. At advanced stages of the disease, HIV-1 infection results in dramatic induction of T-cell (CD4+ T and CD8+ T cell) apoptosis both in infected and uninfected bystander T cells, a hallmark of HIV-1 pathogenesis. On the contrary, macrophages are resistant to the cytopathic effect of HIV-1 and produce virus for longer periods of time.

[Interactions and regulation (reference wiring, genes placed by orthology)]
* Key: -> activation, -| inhibition, => induced expression, =| repressed expression, --- binding, -+- dissociation, ..> indirect effect, -/- lost interaction, ... state change.
* BTRC group (BTRC, FBXW11, SKP1, CUL1, RBX1) -| CD4 (ubiquitination)
* CXCR4 -> GNAI2 group (GNAI2, GNAI3, GNAI1, GNAO1); GNA11/112922087 [GNAQ]; GNB1 group (GNB1, GNB2, GNB3, GNB4, GNB5, GNG2, GNG3, GNG4, GNG5, GNG7, GNG8, GNG10, GNG14, GNG12, GNG13, GNGT1, GNGT2)
* CXCR4 -> TNF (indirect effect)
* GNAI2 group -> PIK3CD group (PIK3CD, PIK3CA, PIK3CB, PIK3R2, PIK3R3, PIK3R1)
* PIK3CD group -> PTK2; HRAS/KRAS/NRAS
* PIK3CD group -> Phosphatidylinositol-3,4,5-trisphosphate
* Phosphatidylinositol-3,4,5-trisphosphate -> AKT3/AKT2/AKT1
* AKT3/AKT2/AKT1 -| BAD (phosphorylation)
* AKT3/AKT2/AKT1 -> MTOR; NFKB1/RELA (indirect effect)
* MTOR -> RPS6KB1/RPS6KB2 (phosphorylation)
* NFKB1/RELA -> FOS/JUN (indirect effect)
* PTK2 -> PTK2B
* PTK2B --- PXN; CRKL/CRK
* HRAS/KRAS/NRAS -> RAF1
* RAF1 -> MAP2K2 (phosphorylation)
* MAP2K2 -> MAPK1/MAPK3 (phosphorylation)
* GNA11/112922087 [GNAQ] -> PLCG1/PLCG2/112911890 [PLCG2]
* PLCG1/PLCG2/112911890 [PLCG2] -> D-myo-Inositol 1,4,5-trisphosphate; Diacylglycerol
* Diacylglycerol -> PRKCA/PRKCB/PRKCG (indirect effect)
* D-myo-Inositol 1,4,5-trisphosphate -> ITPR1/ITPR2/ITPR3
* TNF -> TNFRSF1B
* TNFRSF1B -| BCL2L1 (indirect effect)
* GNB1 group -> RAC1/RAC2/RAC3
* RAC1/RAC2/RAC3 -> PAK1 group (PAK1, PAK2, PAK3, PAK4, PAK5, PAK6)
* PAK1 group -> LIMK1/LIMK2
* LIMK1/LIMK2 -> CFL1/CFL2/112917100 [CFL]
* CCR5 -> GNAI2 group; GNA11/112922087 [GNAQ]; GNB1 group
* CCR5 -> TNF (indirect effect)
* Calcium cation -> CALM1 group (CALM1, CALML5, CALM2, CALML6, CALML4, CALM3, CALML3, 112927180 [CALM]); PRKCA/PRKCB/PRKCG
* CALM1 group --- PPP3CA group (PPP3CA, PPP3CB, PPP3CC, PPP3R2, PPP3R1)
* PPP3CA group -> NFATC1 group (NFATC1, NFATC2, NFATC3, NFATC4) (dephosphorylation)
* TLR2 -> MYD88
* MYD88 -> the complex of IRAK1 + IRAK4
* the complex of IRAK1 + IRAK4 -> TRAF6
* TRAF6 -> the complex of MAP3K7 + TAB1 + TAB2
* the complex of MAP3K7 + TAB1 + TAB2 -> CHUK/IKBKB/IKBKG
* the complex of MAP3K7 + TAB1 + TAB2 -> MAPK1/MAPK3; MAPK14 group (MAPK14, MAPK13, MAPK12, MAPK11); MAPK9/MAPK8/MAPK10 (indirect effect)
* MAPK14 group -> FOS/JUN
* FOS/JUN => TNF
* TLR4 -> MYD88
* NFKB1/RELA => 112911635 [IFNA] group (112911635 [IFNA], 112911642 [IFNA], 112911646 [IFNA], 112911647 [IFNA], 112911648 [IFNA], 112911649 [IFNA], 112921941 [IFNA], 112921942 [IFNA], 112921945 [IFNA]); IFNB1; TNF
* CGAS -> Cyclic GMP-AMP
* Cyclic GMP-AMP -> STING1
* STING1 -> TBK1
* TBK1 -> IRF3 (phosphorylation)
* IRF3 => 112911635 [IFNA] group; IFNB1; 112934047 [APOBEC3]; SAMHD1; BST2
* TNF -> TNFRSF1A
* TNFRSF1A -> the complex of RIPK1 + TRADD + TRAF5; the complex of FADD + TRADD
* the complex of FADD + TRADD -> CASP8
* CASP8 -> CASP3; BID
* BID -> BAX; BAK1
* BAK1 -> CYCS/112916549 [CYC]
* CYCS/112916549 [CYC] -> CASP9
* CASP9 -> CASP3
* BAX -> CYCS/112916549 [CYC]
* the complex of RIPK1 + TRADD + TRAF5 + TRAF2 -> CHUK/IKBKB/IKBKG; MAP2K3/MAP2K6; MAP2K7
* MAP2K7 -> MAPK9/MAPK8/MAPK10 (phosphorylation)
* MAPK9/MAPK8/MAPK10 -> FOS/JUN
* MAP2K3/MAP2K6 -> MAPK14 group (phosphorylation)
* FASLG -> FAS
* FAS -> the complex of FADD + TRADD
* BAD -| BCL2
* BCL2 -| BAX; BAK1
* the complex of CUL4A/CUL4B + DDB1 + DCAF1 -> ATM/ATR (indirect effect)
* ATM/ATR -> CHEK1 (phosphorylation)
* CHEK1 -> WEE2/WEE1 (phosphorylation)
* CHEK1 -| CDC25C (phosphorylation)
* CDC25C -> CDK1 (dephosphorylation)
* WEE2/WEE1 -| CDK1 (phosphorylation)
* CD3E group (CD3E, CD3G, CD3D, CD247) -| FASLG (indirect effect)
* the complex of TAP1/TAP2 + TAPBP --- the complex of PDIA3 + CALR
* the complex of PDIA3 + CALR --- 112912180 [MHC1] group (112912180 [MHC1], 112913580 [MHC1], 112913584 [MHC1], 112913586 [MHC1], 112913727 [MHC1])
* 112912180 [MHC1] group --- B2M
* 112912180 [MHC1] group ... 112912180 [MHC1] group
* 112912180 [MHC1] group --- AP1B1 group (AP1B1, AP1G2, AP1G1, AP1M2, AP1M1, AP1S2, AP1S1, AP1S3, 112912560 [AP1S1_2])
* the complex of ELOB + CUL5 + ELOC + RNF7 -> 112934047 [APOBEC3] (ubiquitination)

[Genes]
* PIK3CD (112924665): phosphatidylinositol 4,5-bisphosphate 3-kinase catalytic subunit delta isoform [K00922; EC 2.7.1.153]
* PIK3CA (112926217): phosphatidylinositol 4,5-bisphosphate 3-kinase catalytic subunit alpha isoform [K00922; EC 2.7.1.153]
* PIK3CB (112934961): phosphatidylinositol 4,5-bisphosphate 3-kinase catalytic subunit beta isoform [K00922; EC 2.7.1.153]
* PLCG1 (112928123): 1-phosphatidylinositol 4,5-bisphosphate phosphodiesterase gamma-1 isoform X1 [K01116; EC 3.1.4.11]
* CDK1 (112931083): LOW QUALITY PROTEIN: cyclin-dependent kinase 1 [K02087; EC 2.7.11.22, 2.7.11.23]
* BAD (112924315): bcl2-associated agonist of cell death [K02158]
* BAX (112931372): apoptosis regulator BAX isoform X1 [K02159]
* BCL2 (112919203): apoptosis regulator Bcl-2 [K02161]
* CALM1 (112907343): calmodulin-1 [K02183]
* CALML5 (112907557): calmodulin-like protein 5 [K02183]
* CALM2 (112915227): calmodulin-2 [K02183]
* CALML6 (112926172): calmodulin-like protein 6 isoform X1 [K02183]
* 112927180: calmodulin-alpha-like [K02183]
* CALML4 (112930936): calmodulin-like protein 4 [K02183]
* CALM3 (112931188): calmodulin-3 [K02183]
* CALML3 (112933710): calmodulin-like protein 3 [K02183]
* CASP3 (112934766): caspase-3 isoform X1 [K02187; EC 3.4.22.56]
* CHEK1 (112920276): serine/threonine-protein kinase Chk1 [K02216; EC 2.7.11.1]
* FADD (112924009): FAS-associated death domain protein [K02373]
* NFKB1 (112908352): nuclear factor NF-kappa-B p105 subunit isoform X1 [K02580]
* PIK3R2 (112913170): phosphatidylinositol 3-kinase regulatory subunit beta [K02649]
* PIK3R3 (112914774): phosphatidylinositol 3-kinase regulatory subunit gamma isoform X1 [K02649]
* PIK3R1 (112935820): phosphatidylinositol 3-kinase regulatory subunit alpha isoform X1 [K02649]
* PRKCA (112920728): protein kinase C alpha type [K02677; EC 2.7.11.13]
* HRAS (112914428): GTPase HRas isoform X1 [K02833]
* RIPK1 (112907423): receptor-interacting serine/threonine-protein kinase 1 [K02861; EC 2.7.11.1]
* SKP1 (112917057): S-phase kinase-associated protein 1 [K03094]
* TNF (112913803): tumor necrosis factor [K03156]
* TNFRSF1A (112917515): tumor necrosis factor receptor superfamily member 1A [K03158]
* TRADD (112929410): tumor necrosis factor receptor type 1-associated DEATH domain protein isoform X1 [K03171]
* TRAF2 (112906881): TNF receptor-associated factor 2 [K03173; EC 2.3.2.27]
* TRAF6 (112930471): TNF receptor-associated factor 6 [K03175; EC 2.3.2.27]
* CUL1 (112934801): cullin-1 [K03347]
* BTRC (112915141): F-box/WD repeat-containing protein 1A isoform X1 [K03362]
* FBXW11 (112926170): F-box/WD repeat-containing protein 11 isoform X1 [K03362]
* RBX1 (112934005): E3 ubiquitin-protein ligase RBX1 isoform X1 [K03868; EC 2.3.2.32]
* ELOC (112930296): elongin-C [K03872]
* ELOB (112908995): elongin-B [K03873]
* CCR5 (112912493): C-C chemokine receptor type 5 [K04180]
* CXCR4 (112932607): C-X-C chemokine receptor type 4 [K04189]
* GNG14 (112908054): putative guanine nucleotide-binding protein G(I)/G(S)/G(O) subunit gamma-14 [K04347]
* GNG12 (112910524): guanine nucleotide-binding protein G(I)/G(S)/G(O) subunit gamma-12 [K04347]
* PPP3CA (112908364): serine/threonine-protein phosphatase 2B catalytic subunit alpha isoform isoform X1 [K04348; EC 3.1.3.16]
* PPP3CB (112924308): serine/threonine-protein phosphatase 2B catalytic subunit beta isoform isoform X1 [K04348; EC 3.1.3.16]
* PPP3CC (112926818): serine/threonine-protein phosphatase 2B catalytic subunit gamma isoform isoform X1 [K04348; EC 3.1.3.16]
* RAF1 (112933694): RAF proto-oncogene serine/threonine-protein kinase isoform X1 [K04366; EC 2.7.11.1]
* MAP2K2 (112935545): dual specificity mitogen-activated protein kinase kinase 2 [K04369; EC 2.7.12.2]
* MAPK1 (112907501): mitogen-activated protein kinase 1 [K04371; EC 2.7.11.24]
* MAPK3 (112929340): mitogen-activated protein kinase 3 [K04371; EC 2.7.11.24]
* FOS (112927292): proto-oncogene c-Fos [K04379]
* FASLG (112921762): tumor necrosis factor ligand superfamily member 6 [K04389]
* FAS (112931965): tumor necrosis factor receptor superfamily member 6 [K04390]
* RAC1 (112910012): ras-related C3 botulinum toxin substrate 1 [K04392]
* CASP8 (112922873): caspase-8 [K04398; EC 3.4.22.61]
* CASP9 (112929772): caspase-9 isoform X1 [K04399; EC 3.4.22.62]
* TAB1 (112933980): TGF-beta-activated kinase 1 and MAP3K7-binding protein 1 [K04403]
* TAB2 (112919509): TGF-beta-activated kinase 1 and MAP3K7-binding protein 2 [K04404]
* PAK1 (112928622): serine/threonine-protein kinase PAK 1 [K04409; EC 2.7.11.1]
* PAK2 (112913537): serine/threonine-protein kinase PAK 2 [K04410; EC 2.7.11.1]
* MAP3K7 (112923157): mitogen-activated protein kinase kinase kinase 7 isoform X1 [K04427; EC 2.7.11.25]
* MAP2K7 (112909663): dual specificity mitogen-activated protein kinase kinase 7 isoform X1 [K04431; EC 2.7.12.2]
* MAP2K3 (112924977): dual specificity mitogen-activated protein kinase kinase 3 [K04432; EC 2.7.12.2]
* MAP2K6 (112920749): dual specificity mitogen-activated protein kinase kinase 6 isoform X1 [K04433; EC 2.7.12.2]
* CRKL (112907448): crk-like protein [K04438]
* CRK (112933059): adapter molecule crk isoform X1 [K04438]
* MAPK9 (112911881): mitogen-activated protein kinase 9 isoform X1 [K04440; EC 2.7.11.24]
* MAPK8 (112913098): mitogen-activated protein kinase 8 isoform X1 [K04440; EC 2.7.11.24]
* MAPK10 (112919676): mitogen-activated protein kinase 10 isoform X1 [K04440; EC 2.7.11.24]
* MAPK14 (112913931): mitogen-activated protein kinase 14 isoform X1 [K04441; EC 2.7.11.24]
* MAPK13 (112913932): mitogen-activated protein kinase 13 isoform X1 [K04441; EC 2.7.11.24]
* MAPK12 (112935862): mitogen-activated protein kinase 12 [K04441; EC 2.7.11.24]
* MAPK11 (112935863): mitogen-activated protein kinase 11 [K04441; EC 2.7.11.24]
* NFATC1 (112919341): nuclear factor of activated T-cells, cytoplasmic 1 isoform X1 [K04446]
* JUN (112926091): LOW QUALITY PROTEIN: transcription factor AP-1 [K04448]
* AKT3 (112923528): RAC-gamma serine/threonine-protein kinase isoform X1 [K04456; EC 2.7.11.1]
* AKT2 (112928376): RAC-beta serine/threonine-protein kinase [K04456; EC 2.7.11.1]
* AKT1 (112930303): RAC-alpha serine/threonine-protein kinase isoform X1 [K04456; EC 2.7.11.1]
* CHUK (112914804): inhibitor of nuclear factor kappa-B kinase subunit alpha isoform X1 [K04467; EC 2.7.11.10]
* GNAO1 (112929627): guanine nucleotide-binding protein G(o) subunit alpha [K04534]
* GNB1 (112926168): guanine nucleotide-binding protein G(I)/G(S)/G(T) subunit beta-1 [K04536]
* GNB2 (112935784): guanine nucleotide-binding protein G(I)/G(S)/G(T) subunit beta-2 [K04537]
* GNB4 (112926221): guanine nucleotide-binding protein subunit beta-4 [K04538]
* GNB5 (112917058): guanine nucleotide-binding protein subunit beta-5 [K04539]
* GNG3 (112924362): guanine nucleotide-binding protein G(I)/G(S)/G(O) subunit gamma-3 [K04540]
* GNG4 (112927368): guanine nucleotide-binding protein G(I)/G(S)/G(O) subunit gamma-4 [K04541]
* GNG5 (112924480): guanine nucleotide-binding protein G(I)/G(S)/G(O) subunit gamma-5 [K04542]
* GNG7 (112935630): guanine nucleotide-binding protein G(I)/G(S)/G(O) subunit gamma-7 [K04543]
* GNG8 (112931311): guanine nucleotide-binding protein G(I)/G(S)/G(O) subunit gamma-8 [K04544]
* GNG10 (112915336): guanine nucleotide-binding protein G(I)/G(S)/G(O) subunit gamma-10 [K04545]
* GNG13 (112909060): guanine nucleotide-binding protein G(I)/G(S)/G(O) subunit gamma-13 [K04547]
* GNGT1 (112923836): guanine nucleotide-binding protein G(T) subunit gamma-T1 [K04548]
* GNGT2 (112917839): guanine nucleotide-binding protein G(I)/G(S)/G(O) subunit gamma-T2 [K04549]
* BCL2L1 (112909902): bcl-2-like protein 1 [K04570]
* GNAI2 (112911158): guanine nucleotide-binding protein G(i) subunit alpha-2 isoform X1 [K04630]
* GNAI3 (112918267): guanine nucleotide-binding protein G(k) subunit alpha [K04630]
* GNAI1 (112925393): guanine nucleotide-binding protein G(i) subunit alpha-1 isoform X1 [K04630]
* 112922087: guanine nucleotide-binding protein G(q) subunit alpha [K04634]
* GNA11 (112935541): guanine nucleotide-binding protein subunit alpha-11 [K04635]
* RPS6KB1 (112917940): ribosomal protein S6 kinase beta-1 isoform X1 [K04688; EC 2.7.11.1]
* RPS6KB2 (112924182): ribosomal protein S6 kinase beta-2 isoform X1 [K04688; EC 2.7.11.1]
* BID (112917438): BH3-interacting domain death agonist isoform X1 [K04726]
* ATM (112925961): serine-protein kinase ATM [K04728; EC 2.7.11.1]
* MYD88 (112921656): myeloid differentiation primary response protein MyD88 [K04729]
* IRAK1 (112911496): interleukin-1 receptor-associated kinase 1 [K04730; EC 2.7.11.1]
* IRAK4 (112921061): interleukin-1 receptor-associated kinase 4 [K04733; EC 2.7.11.1]
* NFKBIA (112935347): NF-kappa-B inhibitor alpha [K04734]
* RELA (112924254): transcription factor p65 isoform X1 [K04735]
* ITPR1 (112913302): inositol 1,4,5-trisphosphate receptor type 1 [K04958]
* ITPR2 (112917203): inositol 1,4,5-trisphosphate receptor type 2 [K04959]
* ITPR3 (112913900): inositol 1,4,5-trisphosphate receptor type 3 isoform X1 [K04960]
* TNFRSF1B (112929758): tumor necrosis factor receptor superfamily member 1B [K05141]
* TBK1 (112922304): serine/threonine-protein kinase TBK1 isoform X1 [K05410; EC 2.7.11.10]
* IRF3 (112931284): interferon regulatory factor 3 isoform X1 [K05411]
* 112911635: interferon alpha-1/2-like [K05414]
* 112911642: interferon alpha-3-like [K05414]
* 112911646: interferon alpha-1/2 [K05414]
* 112911647: interferon alpha-1/2-like [K05414]
* 112911648: interferon alpha-1/2 [K05414]
* 112911649: interferon alpha-1/2-like [K05414]
* 112921941: interferon alpha-1/2-like [K05414]
* 112921942: interferon alpha-1/2-like [K05414]
* 112921945: interferon alpha-2-like [K05414]
* IFNB1 (112921940): interferon beta [K05415]
* TAP1 (112913865): antigen peptide transporter 1 [K05653; EC 7.4.2.14]
* TAP2 (112913862): antigen peptide transporter 2 isoform X1 [K05654; EC 7.4.2.14]
* PTK2 (112909230): focal adhesion kinase 1 isoform X1 [K05725; EC 2.7.10.2]
* PAK3 (112932007): serine/threonine-protein kinase PAK 3 isoform X1 [K05733; EC 2.7.11.1]
* PAK4 (112928399): serine/threonine-protein kinase PAK 4 isoform X1 [K05734; EC 2.7.11.1]
* PAK6 (112919938): serine/threonine-protein kinase PAK 6 [K05735; EC 2.7.11.1]
* PAK5 (112930051): serine/threonine-protein kinase PAK 5 [K05736; EC 2.7.11.1]
* LIMK1 (112935689): LIM domain kinase 1 isoform X1 [K05743; EC 2.7.11.1]
* LIMK2 (112909819): LIM domain kinase 2 isoform X1 [K05744; EC 2.7.11.1]
* PXN (112932869): paxillin [K05760]
* 112917100: cofilin-1 [K05765]
* CFL1 (112924248): cofilin-1 isoform X1 [K05765]
* CFL2 (112935345): cofilin-2 isoform X1 [K05765]
* 112911890: 1-phosphatidylinositol 4,5-bisphosphate phosphodiesterase gamma-2-like [K05859; EC 3.1.4.11]
* PLCG2 (112912331): 1-phosphatidylinositol 4,5-bisphosphate phosphodiesterase gamma-2 [K05859; EC 3.1.4.11]
* CDC25C (112921903): LOW QUALITY PROTEIN: M-phase inducer phosphatase 3 [K05867; EC 3.1.3.48]
* 112921925: G2/mitotic-specific cyclin-B1-like [K05868]
* CCNB1 (112935841): G2/mitotic-specific cyclin-B1 [K05868]
* PTK2B (112926788): protein-tyrosine kinase 2-beta [K05871; EC 2.7.10.2]
* PPP3R2 (112930770): calcineurin subunit B type 2 [K06268]
* PPP3R1 (112934379): calcineurin subunit B type 1 [K06268]
* CD3D (112920226): T-cell surface glycoprotein CD3 delta chain isoform X1 [K06450]
* CD3E (112920227): T-cell surface glycoprotein CD3 epsilon chain [K06451]
* CD3G (112920225): T-cell surface glycoprotein CD3 gamma chain [K06452]
* CD247 (112923417): T-cell surface glycoprotein CD3 zeta chain [K06453]
* CD4 (112917336): T-cell surface glycoprotein CD4 [K06454]
* WEE2 (112907064): wee1-like protein kinase 2 [K06632; EC 2.7.11.1]
* WEE1 (112927082): wee1-like protein kinase isoform X1 [K06632; EC 2.7.11.1]
* ATR (112934959): serine/threonine-protein kinase ATR isoform X1 [K06640; EC 2.7.11.1]
* BST2 (112913109): bone marrow stromal antigen 2 [K06731]
* 112912180: HLA class I histocompatibility antigen, A-11 alpha chain-like isoform X1 [K06751]
* 112913580: DLA class I histocompatibility antigen, A9/A9 alpha chain-like [K06751]
* 112913584: DLA class I histocompatibility antigen, A9/A9 alpha chain-like [K06751]
* 112913586: DLA class I histocompatibility antigen, A9/A9 alpha chain-like isoform X1 [K06751]
* 112913727: DLA class I histocompatibility antigen, A9/A9 alpha chain [K06751]
* MTOR (112929738): serine/threonine-protein kinase mTOR [K07203; EC 2.7.11.1]
* IKBKB (112916156): inhibitor of nuclear factor kappa-B kinase subunit beta isoform X1 [K07209; EC 2.7.11.10]
* IKBKG (112911512): NF-kappa-B essential modulator isoform X1 [K07210]
* GNB3 (112917330): guanine nucleotide-binding protein G(I)/G(S)/G(T) subunit beta-3 isoform X1 [K07825]
* GNG2 (112921436): guanine nucleotide-binding protein G(I)/G(S)/G(O) subunit gamma-2 [K07826]
* KRAS (112917213): GTPase KRas isoform X1 [K07827]
* NRAS (112916766): GTPase NRas [K07828]
* RAC2 (112929159): ras-related C3 botulinum toxin substrate 2 [K07860]
* RAC3 (112920582): ras-related C3 botulinum toxin substrate 3 [K07861]
* B2M (112920024): beta-2-microglobulin [K08055]
* PDIA3 (112920006): protein disulfide-isomerase A3 [K08056; EC 5.3.4.1]
* CALR (112908141): calreticulin [K08057]
* TAPBP (112913885): tapasin [K08058]
* CYCS (112915706): cytochrome c [K08738]
* 112916549: LOW QUALITY PROTEIN: cytochrome c, testis-specific-like [K08738]
* TRAF5 (112907150): TNF receptor-associated factor 5 isoform X1 [K09849]
* TLR2 (112933419): toll-like receptor 2 [K10159]
* TLR4 (112923099): toll-like receptor 4 isoform X1 [K10160]
* CUL4A (112927492): cullin-4A [K10609]
* CUL4B (112934425): cullin-4B isoform X1 [K10609]
* DDB1 (112911054): DNA damage-binding protein 1 [K10610]
* RNF7 (112934967): RING-box protein 2 isoform X1 [K10611]
* CUL5 (112925956): LOW QUALITY PROTEIN: cullin-5 [K10612]
* DCAF1 (112908686): DDB1- and CUL4-associated factor 1 [K11789; EC 2.7.11.1]
* AP1G2 (112926521): AP-1 complex subunit gamma-1 [K12391]
* AP1G1 (112929491): AP-1 complex subunit gamma-1 [K12391]
* AP1B1 (112906973): AP-1 complex subunit beta-1 [K12392]
* AP1M2 (112908169): AP-1 complex subunit mu [K12393]
* AP1M1 (112913133): AP-1 complex subunit mu [K12393]
* 112912560: AP-1 complex subunit sigma 1/2 [K12394]
* AP1S2 (112919148): AP-1 complex subunit sigma 1/2 [K12394]
* AP1S1 (112935719): AP-1 complex subunit sigma 1/2 [K12394]
* AP1S3 (112922437): AP-1 complex subunit sigma-3 [K12395]
* STING1 (112933944): stimulator of interferon genes protein isoform X1 [K12654]
* BAK1 (112913897): bcl-2 homologous antagonist/killer isoform X1 [K14021]
* NFATC2 (112931886): LOW QUALITY PROTEIN: nuclear factor of activated T-cells, cytoplasmic 2 [K17332]
* NFATC3 (112929448): nuclear factor of activated T-cells, cytoplasmic 3 isoform X1 [K17333]
* NFATC4 (112926560): nuclear factor of activated T-cells, cytoplasmic 4 isoform X1 [K17334]
* CGAS (112926356): cyclic GMP-AMP synthase isoform X1 [K17834; EC 2.7.7.86]
* 112934047: C->U-editing enzyme APOBEC3 [K18750; EC 3.5.4.-]
* PRKCB (112908300): protein kinase C beta type isoform X1 [K19662; EC 2.7.11.13]
* PRKCG (112909321): protein kinase C gamma type isoform X1 [K19663; EC 2.7.11.13]
* CCNB2 (112917134): G2/mitotic-specific cyclin-B2 [K21770]
* CCNB3 (112907231): G2/mitotic-specific cyclin-B3 [K21771]
* SAMHD1 (112928180): deoxynucleoside triphosphate triphosphohydrolase SAMHD1 [K22544; EC 3.1.5.-]
* TAPBPL (112917359): tapasin-related protein [K28445]
